DTDP-L-rhamnose biosynthesis in Grimontia marina

Class: Carbohydrate biosynthesis. Proteins placed by automatic annotation (unreviewed entries).

Member: dTDP-4-dehydrorhamnose 3,5-epimerase (EC 5.1.3.13). Genes: rmlC (GMA8713_00118, A0A128ERX6)
  dTDP-4-dehydro-6-deoxy-alpha-D-glucose = dTDP-4-dehydro-beta-L-rhamnose [RHEA:16969]
Member: dTDP-4-dehydrorhamnose reductase (EC 1.1.1.133). Genes: rmlD (GMA8713_00116, A0A128ERV5)
  dTDP-beta-L-rhamnose + NADP(+) = dTDP-4-dehydro-beta-L-rhamnose + NADPH + H(+) [RHEA:21796]
